Glycerophospholipid metabolism - Bergeyella cardium
KEGG pathway bcad00564
Organism: Bergeyella cardium (Prokaryotes > Bacteria > Bacteroidota > Bergeyella)
Genes are placed on KEGG's reference pathway by orthology. The organism may not use every step.
Class: Metabolism > Lipid metabolism

Phosphatidylethanolamine (PE) biosynthesis, PA => PS => PE (module M00093, complete in this genome)
(1) Phosphatidate => CDP-diacylglycerol. CTP + Phosphatidate <=> Diphosphate + CDP-diacylglycerol (R01799, EC 2.7.7.41). Catalysed by phosphatidate cytidylyltransferase: DBX24_04205.
(2) CDP-diacylglycerol => Phosphatidylserine. CDP-diacylglycerol + L-Serine <=> CMP + Phosphatidylserine (R01800, EC 2.7.8.8). Catalysed by CDP-diacylglycerol---serine O-phosphatidyltransferase: DBX24_04840.
(3) Phosphatidylserine => Phosphatidylethanolamine. Phosphatidylserine <=> Phosphatidylethanolamine + CO2 (R02055, EC 4.1.1.65). Catalysed by phosphatidylserine decarboxylase: DBX24_04210.

Further reactions
  Phosphatidylcholine => 1-Acyl-sn-glycero-3-phosphocholine. Phosphatidylcholine + H2O <=> 1-Acyl-sn-glycero-3-phosphocholine + Fatty acid (R01315, EC 3.1.1.4). Catalysed by phospholipase A1/A2: DBX24_06245.
  Phosphatidylcholine => 2-Acyl-sn-glycero-3-phosphocholine. Phosphatidylcholine + H2O <=> 2-Acyl-sn-glycero-3-phosphocholine + Fatty acid (R01316, EC 3.1.1.32). Catalysed by phospholipase A1/A2: DBX24_06245.
  sn-Glycerol 3-phosphate <=> Glycerone phosphate. sn-Glycerol 3-phosphate + NAD+ <=> Glycerone phosphate + NADH + H+ (R00842, EC 1.1.1.94). Catalysed by glycerol-3-phosphate dehydrogenase (NAD(P)+): DBX24_01095.
  1-Acyl-sn-glycerol 3-phosphate => Phosphatidate. Phosphatidate + CoA <=> 1-Acyl-sn-glycerol 3-phosphate + Acyl-CoA (R02241, EC 2.3.1.51). Catalysed by 1-acyl-sn-glycerol-3-phosphate acyltransferase: DBX24_07550.
  sn-Glycerol 3-phosphate <=> Glycerone phosphate. sn-Glycerol 3-phosphate + NADP+ <=> Glycerone phosphate + NADPH + H+ (R00844, EC 1.1.1.94). Catalysed by glycerol-3-phosphate dehydrogenase (NAD(P)+): DBX24_01095.
  sn-Glycerol 3-phosphate => CDP-glycerol. CTP + sn-Glycerol 3-phosphate <=> Diphosphate + CDP-glycerol (R00856, EC 2.7.7.39). Catalysed by glycerol-3-phosphate cytidylyltransferase: DBX24_06490.
  Phosphatidylserine => 2-Acyl-sn-glycero-3-phosphoserine. Phosphatidylserine + H2O <=> 2-Acyl-sn-glycero-3-phosphoserine + Fatty acid (R04034, EC 3.1.1.32). Catalysed by phospholipase A1/A2: DBX24_06245.
  Phosphatidylethanolamine => 1-Acyl-sn-glycero-3-phosphoethanolamine. Phosphatidylethanolamine + H2O <=> 1-Acyl-sn-glycero-3-phosphoethanolamine + Fatty acid (R02053, EC 3.1.1.4). Catalysed by phospholipase A1/A2: DBX24_06245.
  Phosphatidylethanolamine => 2-Acyl-sn-glycero-3-phosphoethanolamine. Phosphatidylethanolamine + H2O <=> 2-Acyl-sn-glycero-3-phosphoethanolamine + Fatty acid (R02054, EC 3.1.1.32). Catalysed by phospholipase A1/A2: DBX24_06245.

Modules complete in this genome
  Phosphatidylethanolamine (PE) biosynthesis, PA => PS => PE (M00093)
